One subsystem of AGORA2 Eggerthella lenta HGA1, a genome-scale metabolic model of Eggerthella lenta HGA1, version 2.01: 6 reactions and 12 genes.

1. Alanine Racemase, EC 5.1.1.1
   L-alanine <=> D-alanine  (cytosol)
   Genes: Eggerthella_lenta_HGA1.CDS.132_CDS or Eggerthella_lenta_HGA1.CDS.132

2. D-alanine--D-alanine ligase (EC 6.3.2.4)
   2 D-alanine + ATP => ADP + D-Alanyl-D-alanine + H+ + phosphate  (cytosol)

3. N-Acetyl-L-Aspartate Amidohydrolase, EC 3.5.1.15
   N-acetyl-L-aspartate(2-) + H2O => Acetate + L-aspartate  (cytosol)
   Genes: Eggerthella_lenta_HGA1.CDS.2791_CDS or Eggerthella_lenta_HGA1.CDS.2596 or Eggerthella_lenta_HGA1.CDS.2596_CDS or Eggerthella_lenta_HGA1.CDS.2791

4. Argininosuccinate Synthase, EC 6.3.4.5
   L-aspartate + ATP + L-citrulline => AMP + N(omega)-(L-Arginino)succinate + H+ + Diphosphate  (cytosol)
   Genes: Eggerthella_lenta_HGA1.CDS.1412 or Eggerthella_lenta_HGA1.CDS.1412_CDS

5. Argininosuccinate Lyase, EC 4.3.2.1
   N(omega)-(L-Arginino)succinate <=> L-arginine + Fumarate  (cytosol)
   Genes: Eggerthella_lenta_HGA1.CDS.1411_CDS or Eggerthella_lenta_HGA1.CDS.1411

6. Aspartate Transaminase, EC 2.6.1.1
   2-Oxoglutarate + L-aspartate <=> L-glutamate + Oxaloacetate  (cytosol)
   Genes: Eggerthella_lenta_HGA1.CDS.887 or Eggerthella_lenta_HGA1.CDS.887_CDS

Genes: Eggerthella_lenta_HGA1.CDS.132_CDS, Eggerthella_lenta_HGA1.CDS.132, Eggerthella_lenta_HGA1.CDS.1411_CDS, Eggerthella_lenta_HGA1.CDS.1411, Eggerthella_lenta_HGA1.CDS.1412, Eggerthella_lenta_HGA1.CDS.1412_CDS, Eggerthella_lenta_HGA1.CDS.887, Eggerthella_lenta_HGA1.CDS.887_CDS, Eggerthella_lenta_HGA1.CDS.2791_CDS, Eggerthella_lenta_HGA1.CDS.2596, Eggerthella_lenta_HGA1.CDS.2596_CDS, Eggerthella_lenta_HGA1.CDS.2791

Subsystem: Alanine and aspartate metabolism